Phenylalanine, tyrosine and tryptophan biosynthesis in Desulfotomaculum kuznetsovii (strain DSM 6115 / VKM B-1805 / 17)
Subsystem of Path2Models BMID000000140952, a genome-scale metabolic model of Desulfotomaculum kuznetsovii (strain DSM 6115 / VKM B-1805 / 17). It holds 30 reactions and 49 genes.
The model assigns no subsystems; reactions are grouped by the KEGG pathway of their KEGG reaction, so a group may be only a fragment of its pathway. Arrows are two-way because the pipeline did not curate directions.

1. L-serine hydro-lyase [adding 1-C-(indol-3-yl)glycerol 3-phosphate; L-tryptophan and glyceraldehyde-3-phosphate-forming] (MNXR5139_i), EC 4.2.1.20
   H2O + D-glyceraldehyde 3-phosphate + L-tryptophan zwitterion ⇌ L-serine + (1S,2R)-1-C-(indol-3-yl)glycerol 3-phosphate(2-)  (intracellular)
   Genes: Desku_1851 or Desku_1852 or Desku_1873 or MetaCyc_GHV4_1888_MONOMER or MetaCyc_GHV4_1889_MONOMER or MetaCyc_GHV4_1910_MONOMER

2. (1S,2R)-1-C-(indol-3-yl)glycerol 3-phosphate D-glyceraldehyde-3-phosphate-lyase (MNXR5141_i), EC 4.1.2.8, 4.2.1.20
   indole + D-glyceraldehyde 3-phosphate ⇌ (1S,2R)-1-C-(indol-3-yl)glycerol 3-phosphate(2-)  (intracellular)
   Genes: Desku_1851 or MetaCyc_GHV4_1888_MONOMER or MetaCyc_GHV4_1889_MONOMER or MetaCyc_GHV4_1910_MONOMER

3. 1-(2-Carboxyphenylamino)-1-deoxy-D-ribulose-5-phosphate carboxy-lyase(cyclizing) (MNXR3091_i), EC 4.1.1.48
   H(+) + 1-(2-carboxylatophenylamino)-1-deoxy-D-ribulose 5-phosphate(3-) ⇌ CO(2) + H2O + (1S,2R)-1-C-(indol-3-yl)glycerol 3-phosphate(2-)  (intracellular)
   Genes: Desku_1854 or MetaCyc_GHV4_1891_MONOMER

4. prephenate hydro-lyase (decarboxylating; phenylpyruvate-forming) (MNXR4404_i), EC 1.3.1.12, 4.2.1.51, 4.2.1.91
   H(+) + prephenate ⇌ CO(2) + H2O + keto-phenylpyruvate  (intracellular)
   Genes: Desku_2346 or MetaCyc_GHV4_2387_MONOMER

5. L-arogenate hydro-lyase (decarboxylating; L-phenylalanine-forming) (MNXR8552_i), EC 4.2.1.51, 4.2.1.91
   H(+) + L-arogenate(1-) ⇌ CO(2) + H2O + L-phenylalanine  (intracellular)
   Genes: Desku_2346

6. Prephenate:NAD+ oxidoreductase(decarboxylating) (MNXR4402_i), EC 1.3.1.12, 1.3.1.43, 1.3.1.52
   prephenate + NAD(+) ⇌ NADH(2-) + CO(2) + 3-(4-hydroxyphenyl)pyruvate  (intracellular)
   Genes: Desku_1848 or MetaCyc_GHV4_1885_MONOMER

7. L-tyrosine:2-oxoglutarate aminotransferase (MNXR32524_i), EC 2.6.1.1, 2.6.1.5, 2.6.1.57, 2.6.1.9
   2-oxoglutarate + L-tyrosine zwitterion ⇌ 3-(4-hydroxyphenyl)pyruvate + L-glutamate  (intracellular)
   Genes: Desku_1268 or Desku_1302 or Desku_1692

8. Prephenate:NADP+ oxidoreductase(decarboxylating) (MNXR4403_i), EC 1.3.1.13, 1.3.1.43
   CO(2) + 3-(4-hydroxyphenyl)pyruvate + NADPH ⇌ NADP(+) + prephenate  (intracellular)
   Genes: Desku_1848

9. Shikimate:NADP+ 3-oxidoreductase (MNXR55917_i), EC 1.1.1.25, 1.1.1.282
   H(+) + NADPH + 3-Dehydroshikimate ⇌ NADP(+) + shikimate  (intracellular)
   Genes: Desku_1992 or MetaCyc_GHV4_2029_MONOMER

10. ATP:shikimate 3-phosphotransferase (MNXR4842_i), EC 2.7.1.71
   H(+) + 3-phosphoshikimate + ADP ⇌ ATP + shikimate  (intracellular)
   Genes: Desku_1990 or MetaCyc_GHV4_2027_MONOMER

11. Shikimate:pyrroloquinoline-quinone 3-oxidoreductase (MNXR59365_i), EC 1.1.5.8, 1.1.99.25
   3-Dehydroshikimate + pyrroloquinoline quinol(3-) ⇌ pyrroloquinoline quinone + shikimate  (intracellular)
   Genes: Desku_1992

12. shikimate:NAD+ 3-oxidoreductase (MNXR56274_i), EC 1.1.1.-, 1.1.1.25, 1.1.1.282
   H(+) + NADH(2-) + 3-Dehydroshikimate ⇌ shikimate + NAD(+)  (intracellular)
   Genes: Desku_1992

13. L-phenylalanine:NAD+ oxidoreductase (deaminating) (MNXR7121_i), EC 1.4.1.20, 1.4.1.9
   H2O + NAD(+) + L-phenylalanine ⇌ H(+) + NADH(2-) + NH4(+) + keto-phenylpyruvate  (intracellular)
   Genes: Desku_1268 or Desku_1302 or Desku_1692

14. chorismate pyruvate-lyase (amino-accepting; anthranilate-forming) (MNXR729_i), EC 4.1.3.27
   H(+) + anthranilate + H2O + pyruvate ⇌ NH4(+) + chorismate(2-)  (intracellular)
   Genes: Desku_1856 or Desku_1857 or Desku_2267

15. 5-O-(1-Carboxyvinyl)-3-phosphoshikimate phosphate-lyase (chorismate-forming) (MNXR1160_i), EC 4.2.3.5
   chorismate(2-) + phosphate ⇌ 5-O-(1-carboxylatovinyl)-3-phosphonatoshikimate  (intracellular)
   Genes: Desku_1991 or MetaCyc_GHV4_2028_MONOMER

16. Phosphoenolpyruvate:3-phosphoshikimate 5-O-(1-carboxyvinyl)-transferase (MNXR4464_i), EC 2.5.1.19
   3-phosphoshikimate + phosphoenolpyruvate ⇌ 5-O-(1-carboxylatovinyl)-3-phosphonatoshikimate + phosphate  (intracellular)
   Genes: Desku_1847 or MetaCyc_GHV4_1884_MONOMER

17. Chorismate pyruvate-lyase (amino-accepting) (MNXR32743_i), EC 4.1.3.27
   H(+) + anthranilate + pyruvate + L-glutamate ⇌ chorismate(2-) + L-glutamine zwitterion  (intracellular)
   Genes: Desku_1856 or Desku_1857 or Desku_2267 or MetaCyc_GHV4_1893_MONOMER or MetaCyc_GHV4_1894_MONOMER or MetaCyc_GHV4_2308_MONOMER or MetaCyc_GHV4_2309_MONOMER

18. Chorismate pyruvatemutase (MNXR1159_i), EC 5.4.99.5
   chorismate(2-) ⇌ prephenate  (intracellular)
   Genes: Desku_1858 or MetaCyc_GHV4_1895_MONOMER

19. L-Phenylalanine:oxygen oxidoreductase (deaminating) (MNXR10200_i), EC 1.4.3.2
   H2O + dioxygen + L-phenylalanine ⇌ NH4(+) + keto-phenylpyruvate + hydrogen peroxide  (intracellular)
   Genes: Desku_1268 or Desku_1302 or Desku_1692

20. L-Tyrosine:oxygen oxidoreductase (deaminating) (MNXR14134_i), EC 1.4.3.2
   H(+) + H2O + dioxygen + L-tyrosine zwitterion ⇌ H(+) + NH4(+) + 3-(4-hydroxyphenyl)pyruvate + hydrogen peroxide  (intracellular)
   Genes: Desku_1268 or Desku_1302 or Desku_1692

21. L-tyrosine:pyruvate aminotransferase (MNXR18726_i), EC 2.6.1.58
   pyruvate + L-tyrosine zwitterion ⇌ 3-(4-hydroxyphenyl)pyruvate + L-alanine zwitterion  (intracellular)
   Genes: Desku_1268 or Desku_1302 or Desku_1692

22. L-phenylalanine:pyruvate aminotransferase (MNXR8072_i), EC 2.6.1.58
   pyruvate + L-phenylalanine ⇌ keto-phenylpyruvate + L-alanine zwitterion  (intracellular)
   Genes: Desku_1268 or Desku_1302 or Desku_1692

23. L-Phenylalanine:2-oxoglutarate aminotransferase (MNXR32168_i), EC 2.6.1.1, 2.6.1.24, 2.6.1.42, 2.6.1.5, 2.6.1.57, 2.6.1.58, 2.6.1.60, 2.6.1.7, 2.6.1.9
   2-oxoglutarate + L-phenylalanine ⇌ keto-phenylpyruvate + L-glutamate  (intracellular)
   Genes: Desku_1692 or Desku_1268 or Desku_1302 or MetaCyc_GHV4_1298_MONOMER or MetaCyc_GHV4_1332_MONOMER or MetaCyc_GHV4_3533_MONOMER

24. L-serine hydro-lyase (adding indole; L-tryptophan-forming) (MNXR5140_i), EC 4.2.1.122, 4.2.1.20
   H2O + L-tryptophan zwitterion ⇌ indole + L-serine  (intracellular)
   Genes: Desku_1852 or Desku_1873 or Desku_1851 or MetaCyc_GHV4_1888_MONOMER or MetaCyc_GHV4_1889_MONOMER or MetaCyc_GHV4_1910_MONOMER

25. Phosphoenolpyruvate:D-erythrose-4-phosphate C-(1-carboxyvinyl)transferase (phosphate hydrolysing, 2-carboxy-2-oxoethyl-forming) (MNXR1486_i), EC 2.5.1.54, 4.1.2.15
   H2O + D-erythrose 4-phosphate(2-) + phosphoenolpyruvate ⇌ 7-phospho-2-dehydro-3-deoxy-D-arabino-heptonate + phosphate  (intracellular)
   Genes: Desku_1849 or Desku_1850 or Desku_2347 or MetaCyc_GHV4_1886_MONOMER or MetaCyc_GHV4_1887_MONOMER or MetaCyc_GHV4_2388_MONOMER

26. 2-Dehydro-3-deoxy-D-arabino-heptonate 7-phosphate phosphate-lyase (cyclyzing) (MNXR1594_i), EC 4.2.3.4, 4.6.1.3
   (-)-3-dehydroquinate + phosphate ⇌ 7-phospho-2-dehydro-3-deoxy-D-arabino-heptonate  (intracellular)
   Genes: Desku_1989 or MetaCyc_GHV4_2026_MONOMER

27. N-(5-Phospho-D-ribosyl)anthranilate:pyrophosphate phosphoribosyl-transferase (MNXR55047_i), EC 2.4.2.18
   anthranilate + 5-phosphoribosyl diphosphate ⇌ diphosphate(3-) + N-(5-phosphonato-beta-D-ribosyl)anthranilate  (intracellular)
   Genes: Desku_1855 or MetaCyc_GHV4_1892_MONOMER

28. N-(5-Phospho-beta-D-ribosyl)anthranilate ketol-isomerase (MNXR4422_i), EC 5.3.1.24
   N-(5-phosphonato-beta-D-ribosyl)anthranilate ⇌ 1-(2-carboxylatophenylamino)-1-deoxy-D-ribulose 5-phosphate(3-)  (intracellular)
   Genes: Desku_1853 or MetaCyc_GHV4_1890_MONOMER

29. 3-Dehydroquinate hydro-lyase (MNXR55233_i), EC 4.2.1.10
   H2O + 3-Dehydroshikimate ⇌ (-)-3-dehydroquinate  (intracellular)
   Genes: Desku_1966 or MetaCyc_GHV4_2003_MONOMER

30. 3-dehydroshikimate hydro-lyase (MNXR55234_i), EC 4.2.1.118
   3-Dehydroshikimate ⇌ H2O + 3,4-dihydroxybenzoate  (intracellular)